EMBL GEMs Photobacterium sanctipauli A 394: Alanine and Aspartate Metabolism
Organism: Photobacterium sanctipauli A 394
9 reactions and 13 genes.
The model file names no subsystems; reactions are grouped by the subsystem or pathway that their identifiers have in BiGG, VMH, KEGG or MetaCyc, so a group may be only a fragment of its pathway.

1. Alanine racemase (ALAR), EC 5.1.1.1
   L-Alanine ⇌ D-Alanine  (cytosol)
   Genes: WP_036827667.1

2. D-Amino acid dehydrogenase (DAAD), EC 1.4.99.1
   D-Alanine + FAD + H2O → FADH2 + Ammonium + Pyruvate  (cytosol)
   Genes: WP_036819347.1

3. L-alanine transaminase (ALATA_L), EC 2.6.1.2
   2-Oxoglutarate + L-Alanine ⇌ L-Glutamate + Pyruvate  (cytosol)
   Genes: WP_036825199.1 or WP_036832216.1

4. Aspartate transaminase (ASPTA), EC 2.6.1.1
   2-Oxoglutarate + L-Aspartate ⇌ L-Glutamate + Oxaloacetate  (cytosol)
   Genes: WP_036817615.1 or WP_081878960.1

5. E L-alanine-alpha-keto acid aminotransferase (ASPTA6), EC 2.6.1.12
   L-Alanine + Oxaloacetate ⇌ L-Aspartate + Pyruvate  (cytosol)
   Genes: WP_036827104.1

6. Asparagine synthase (glutamine-hydrolysing) (ASNS1), EC 6.3.5.4
   L-Aspartate + ATP + L-Glutamine + H2O → AMP + L-Asparagine + L-Glutamate + H+ + Diphosphate  (cytosol)
   Genes: WP_036819335.1 or WP_036821123.1

7. L-asparaginase (ASNN), EC 3.5.1.38
   L-Asparagine + H2O → L-Aspartate + Ammonium  (cytosol)
   Genes: WP_036818314.1 or WP_036832019.1

8. L-aspartase (ASPT), EC 4.3.1.1
   L-Aspartate → Fumarate + Ammonium  (cytosol)
   Genes: WP_036831368.1 or WP_036832745.1

9. L-asparaginase (ASNNpp), EC 3.5.1.38
   L-Asparagine + H2O → L-Aspartate + Ammonium  (periplasm)
   Genes: WP_036818314.1 or WP_036832019.1